Pathway: Nicotinate and nicotinamide metabolism - Sideroxydans sp. CL21
KEGG pathway side00760
Organism: Sideroxydans sp. CL21 (Prokaryotes > Bacteria > Pseudomonadota > Betaproteobacteria)
Derived from the reference map by orthology, which does not show that the pathway is active here.
Class: Metabolism > Metabolism of cofactors and vitamins

## Reactions
- Deamino-NAD+ => NAD+. ATP + Deamino-NAD+ + L-Glutamine + H2O <=> AMP + Diphosphate + NAD+ + L-Glutamate (R00257, EC 6.3.5.1). Catalysed by NAD+ synthase (glutamine-hydrolysing): source:FIG (SIDCL21_2029).
- NAD+ <=> NADP+. NADPH + NAD+ <=> NADP+ + NADH (R00112, EC 1.6.1.1). Catalysed by NAD(P) transhydrogenase: source:FIG (SIDCL21_0499).
- NAD+ <=> NADP+. NADPH + NAD+ + H+ <=> NADP+ + NADH + H+ (R13176, EC 7.1.1.1). Catalysed by proton-translocating NAD(P)+ transhydrogenase subunit alpha: source:FIG (SIDCL21_1415).
